One subsystem of Aeromonas_bestiarum_S11_bc11__testmultiplegenomes_RAST_fbamodel_SEED_model (TheMEMOLab/SalmonMicrobialGenomeAtlas_SMGA), a genome-scale metabolic model of Aeromonas bestiarum: 6 reactions and 5 genes.
The model file names no subsystems; reactions are grouped by the subsystem or pathway that their identifiers have in BiGG, VMH, KEGG or MetaCyc, so a group may be only a fragment of its pathway.

1. Biotin:CoA ligase (AMP-forming), EC 6.2.1.11, 6.3.4.10, 6.3.4.11
   ATP + BIOT → PPi + Biotinyl-5-AMP  (cytosol_0)
   Genes: Aeromonas_bestiarum_S11_bc11__testmultiplegenomes.RAST.CDS.655

2. Biotinyl-5'-AMP:apo-[carboxylase] ligase (AMP-forming), EC 6.3.4.10, 6.3.4.11, 6.3.4.15
   Biotinyl-5-AMP + Apo-[carboxylase] ⇌ AMP + H+ + Holo-[carboxylase]  (cytosol_0)
   Genes: Aeromonas_bestiarum_S11_bc11__testmultiplegenomes.RAST.CDS.655

3. 6 Carboxyhexanoyl CoA L alanine C carboxyhexanoyltransferase decarboxylating, EC 2.3.1.47
   L-Alanine + H+ + Pimeloyl-CoA → CoA + CO2 + 8-Amino-7-oxononanoate  (cytosol_0)
   Genes: Aeromonas_bestiarum_S11_bc11__testmultiplegenomes.RAST.CDS.3346

4. S-Adenosyl-L-methionine:8-amino-7-oxononanoate aminotransferase, EC 2.6.1.62
   S-Adenosyl-L-methionine + 8-Amino-7-oxononanoate ⇌ 7-8-Diaminononanoate + S-Adenosyl-4-methylthio-2-oxobutanoate  (cytosol_0)
   Genes: Aeromonas_bestiarum_S11_bc11__testmultiplegenomes.RAST.CDS.3348

5. 7,8-Diaminononanoate:carbon-dioxide cyclo-ligase, EC 6.3.3.3
   ATP + CO2 + 7-8-Diaminononanoate → ADP + Phosphate + 3 H+ + Dethiobiotin  (cytosol_0)
   Genes: Aeromonas_bestiarum_S11_bc11__testmultiplegenomes.RAST.CDS.3344

6. pimelyl acyl carrier protein methyl ester hydrolase, EC 3.1.1.85
   H2O + O-[S-(6-methoxycarbonylhexanoyl)pantetheine-4'-phosphoryl]-L-serine(1-) residue ⇌ Methanol + 7-Hydroxy-7-oxoheptanoyl-[acyl-carrier protein]  (cytosol_0)
   Genes: Aeromonas_bestiarum_S11_bc11__testmultiplegenomes.RAST.CDS.146

Subsystem: Biotin metabolism